# AALP_AA8G183100 targets

Organism: Arabis alpina
Source: PlantRegMap
Method: promoter scan with the factor's binding motif, no further support

Genes with the motif in their promoter (471):
AALP_AA1G002200, AALP_AA1G003100, AALP_AA1G007000, AALP_AA1G007700, AALP_AA1G013500, AALP_AA1G015900, AALP_AA1G024200, AALP_AA1G026500, AALP_AA1G026700, AALP_AA1G030800, AALP_AA1G030900, AALP_AA1G039400, AALP_AA1G048200, AALP_AA1G049300, AALP_AA1G050900, AALP_AA1G055500, AALP_AA1G057200, AALP_AA1G064600, AALP_AA1G065100, AALP_AA1G071800, AALP_AA1G091400, AALP_AA1G097700, AALP_AA1G105300, AALP_AA1G105700, AALP_AA1G117200,
AALP_AA1G120100, AALP_AA1G122000, AALP_AA1G124200, AALP_AA1G126700, AALP_AA1G131900, AALP_AA1G146700, AALP_AA1G146800, AALP_AA1G148900, AALP_AA1G160200, AALP_AA1G170600, AALP_AA1G184600, AALP_AA1G188900, AALP_AA1G190300, AALP_AA1G191600, AALP_AA1G221500, AALP_AA1G222500, AALP_AA1G225200, AALP_AA1G260500, AALP_AA1G267100, AALP_AA1G271900, AALP_AA1G276400, AALP_AA1G278600, AALP_AA1G281600, AALP_AA1G281800, AALP_AA1G284800,
AALP_AA1G285300, AALP_AA1G286600, AALP_AA1G286700, AALP_AA1G289100, AALP_AA1G317300, AALP_AA1G318300, AALP_AA1G326900, AALP_AA1G331300, AALP_AA1G335200, AALP_AA1G336000, AALP_AA1G338600, AALP_AA1G340700, AALP_AA1G343800, AALP_AA2G000100, AALP_AA2G000700, AALP_AA2G007300, AALP_AA2G007400, AALP_AA2G012000, AALP_AA2G013600, AALP_AA2G018100, AALP_AA2G018500, AALP_AA2G018900, AALP_AA2G020800, AALP_AA2G027100, AALP_AA2G043800,
AALP_AA2G056700, AALP_AA2G059700, AALP_AA2G060700, AALP_AA2G062100, AALP_AA2G068100, AALP_AA2G073100, AALP_AA2G073200, AALP_AA2G085000, AALP_AA2G085200, AALP_AA2G085600, AALP_AA2G092300, AALP_AA2G098800, AALP_AA2G103600, AALP_AA2G106700, AALP_AA2G106800, AALP_AA2G114300, AALP_AA2G117200, AALP_AA2G124700, AALP_AA2G133100, AALP_AA2G136000, AALP_AA2G157400, AALP_AA2G157600, AALP_AA2G168400, AALP_AA2G174300, AALP_AA2G182100,
AALP_AA2G197400, AALP_AA2G201200, AALP_AA2G202100, AALP_AA2G204600, AALP_AA2G208800, AALP_AA2G209000, AALP_AA2G213600, AALP_AA2G219400, AALP_AA2G224900, AALP_AA2G229600, AALP_AA2G230500, AALP_AA2G234000, AALP_AA2G242700, AALP_AA2G248200, AALP_AA2G258800, AALP_AA3G001400, AALP_AA3G001500, AALP_AA3G003000, AALP_AA3G006900, AALP_AA3G008900, AALP_AA3G014200, AALP_AA3G019800, AALP_AA3G026900, AALP_AA3G030100, AALP_AA3G032300,
AALP_AA3G033800, AALP_AA3G036400, AALP_AA3G039900, AALP_AA3G048200, AALP_AA3G048500, AALP_AA3G068800, AALP_AA3G069300, AALP_AA3G070900, AALP_AA3G073300, AALP_AA3G073400, AALP_AA3G088000, AALP_AA3G091000, AALP_AA3G100200, AALP_AA3G102900, AALP_AA3G105600, AALP_AA3G117800, AALP_AA3G122300, AALP_AA3G134900, AALP_AA3G145700, AALP_AA3G153900, AALP_AA3G154100, AALP_AA3G158200, AALP_AA3G174100, AALP_AA3G183100, AALP_AA3G188300,
AALP_AA3G188500, AALP_AA3G193100, AALP_AA3G210100, AALP_AA3G218200, AALP_AA3G231900, AALP_AA3G232900, AALP_AA3G233000, AALP_AA3G235900, AALP_AA3G251500, AALP_AA3G257800, AALP_AA3G262300, AALP_AA3G284000, AALP_AA3G284300, AALP_AA3G292700, AALP_AA3G297000, AALP_AA3G304400, AALP_AA3G308900, AALP_AA3G309000, AALP_AA3G324400, AALP_AA3G340600, AALP_AA3G343600, AALP_AA3G357700, AALP_AA3G357900, AALP_AA3G365000, AALP_AA3G369800,
AALP_AA3G372200, AALP_AA3G374100, AALP_AA4G005800, AALP_AA4G006100, AALP_AA4G007100, AALP_AA4G010300, AALP_AA4G015200, AALP_AA4G016400, AALP_AA4G018800, AALP_AA4G038900, AALP_AA4G044100, AALP_AA4G048900, AALP_AA4G055200, AALP_AA4G072000, AALP_AA4G077200, AALP_AA4G085000, AALP_AA4G085400, AALP_AA4G097900, AALP_AA4G101300, AALP_AA4G103900, AALP_AA4G104600, AALP_AA4G106300, AALP_AA4G108300, AALP_AA4G109500, AALP_AA4G109600,
AALP_AA4G114700, AALP_AA4G117600, AALP_AA4G123000, AALP_AA4G125500, AALP_AA4G131900, AALP_AA4G135000, AALP_AA4G138200, AALP_AA4G167200, AALP_AA4G169400, AALP_AA4G178900, AALP_AA4G182000, AALP_AA4G186000, AALP_AA4G187500, AALP_AA4G195700, AALP_AA4G205700, AALP_AA4G213500, AALP_AA4G219500, AALP_AA4G225300, AALP_AA4G227100, AALP_AA4G229400, AALP_AA4G236600, AALP_AA4G239400, AALP_AA4G240600, AALP_AA4G252300, AALP_AA4G253800,
AALP_AA4G257600, AALP_AA4G262700, AALP_AA4G262800, AALP_AA4G265300, AALP_AA4G266700, AALP_AA5G003600, AALP_AA5G004900, AALP_AA5G013000, AALP_AA5G020400, AALP_AA5G021700, AALP_AA5G041600, AALP_AA5G042900, AALP_AA5G047700, AALP_AA5G049500, AALP_AA5G051600, AALP_AA5G062500, AALP_AA5G063800, AALP_AA5G067600, AALP_AA5G071900, AALP_AA5G079000, AALP_AA5G087500, AALP_AA5G092900, AALP_AA5G095000, AALP_AA5G117000, AALP_AA5G118200,
AALP_AA5G126900, AALP_AA5G135700, AALP_AA5G136100, AALP_AA5G143500, AALP_AA5G143700, AALP_AA5G149200, AALP_AA5G162900, AALP_AA5G164300, AALP_AA5G175000, AALP_AA5G176200, AALP_AA5G193900, AALP_AA5G201700, AALP_AA5G204200, AALP_AA5G209700, AALP_AA5G220900, AALP_AA5G223800, AALP_AA5G227700, AALP_AA5G234100, AALP_AA5G270400, AALP_AA5G270900, AALP_AA5G277000, AALP_AA6G012800, AALP_AA6G013400, AALP_AA6G014500, AALP_AA6G014800,
AALP_AA6G018600, AALP_AA6G021400, AALP_AA6G022100, AALP_AA6G033900, AALP_AA6G039700, AALP_AA6G044400, AALP_AA6G044500, AALP_AA6G045000, AALP_AA6G045100, AALP_AA6G050600, AALP_AA6G054100, AALP_AA6G059500, AALP_AA6G064900, AALP_AA6G076200, AALP_AA6G083200, AALP_AA6G083700, AALP_AA6G107600, AALP_AA6G119600, AALP_AA6G133400, AALP_AA6G148200, AALP_AA6G148300, AALP_AA6G164400, AALP_AA6G170700, AALP_AA6G177200, AALP_AA6G184800,
AALP_AA6G185200, AALP_AA6G201800, AALP_AA6G211400, AALP_AA6G216300, AALP_AA6G218500, AALP_AA6G235600, AALP_AA6G243100, AALP_AA6G255200, AALP_AA6G261800, AALP_AA6G262400, AALP_AA6G271100, AALP_AA6G273800, AALP_AA6G278000, AALP_AA6G279000, AALP_AA6G280600, AALP_AA6G282400, AALP_AA6G284500, AALP_AA6G299100, AALP_AA6G300900, AALP_AA6G342300, AALP_AA6G348800, AALP_AA6G357500, AALP_AA7G000100, AALP_AA7G009600, AALP_AA7G009900,
AALP_AA7G010000, AALP_AA7G016200, AALP_AA7G018600, AALP_AA7G020600, AALP_AA7G035600, AALP_AA7G037900, AALP_AA7G047300, AALP_AA7G049300, AALP_AA7G054400, AALP_AA7G070800, AALP_AA7G074700, AALP_AA7G082000, AALP_AA7G090600, AALP_AA7G091300, AALP_AA7G091700, AALP_AA7G095000, AALP_AA7G100000, AALP_AA7G101900, AALP_AA7G110600, AALP_AA7G118300, AALP_AA7G151400, AALP_AA7G153400, AALP_AA7G163300, AALP_AA7G174900, AALP_AA7G181700,
AALP_AA7G192900, AALP_AA7G198400, AALP_AA7G201500, AALP_AA7G210400, AALP_AA7G218900, AALP_AA7G219000, AALP_AA7G221100, AALP_AA7G230200, AALP_AA7G238000, AALP_AA7G243700, AALP_AA7G246700, AALP_AA7G249700, AALP_AA7G251000, AALP_AA7G260200, AALP_AA7G262200, AALP_AA7G269900, AALP_AA7G271000, AALP_AA7G274100, AALP_AA8G000800, AALP_AA8G001600, AALP_AA8G002600, AALP_AA8G003400, AALP_AA8G023600, AALP_AA8G024400, AALP_AA8G032000,
AALP_AA8G035000, AALP_AA8G045500, AALP_AA8G045600, AALP_AA8G047600, AALP_AA8G053300, AALP_AA8G058900, AALP_AA8G063600, AALP_AA8G068800, AALP_AA8G069500, AALP_AA8G069900, AALP_AA8G076000, AALP_AA8G083300, AALP_AA8G089400, AALP_AA8G091500, AALP_AA8G100200, AALP_AA8G104100, AALP_AA8G112600, AALP_AA8G114400, AALP_AA8G116800, AALP_AA8G119500, AALP_AA8G129300, AALP_AA8G137000, AALP_AA8G147400, AALP_AA8G155200, AALP_AA8G186700,
AALP_AA8G214200, AALP_AA8G215000, AALP_AA8G229100, AALP_AA8G235100, AALP_AA8G247900, AALP_AA8G253900, AALP_AA8G271800, AALP_AA8G271900, AALP_AA8G291900, AALP_AA8G296300, AALP_AA8G297300, AALP_AA8G297500, AALP_AA8G310700, AALP_AA8G312800, AALP_AA8G316200, AALP_AA8G318400, AALP_AA8G320100, AALP_AA8G321200, AALP_AA8G324500, AALP_AA8G325700, AALP_AA8G327400, AALP_AA8G330100, AALP_AA8G378500, AALP_AA8G378600, AALP_AA8G384400,
AALP_AA8G388800, AALP_AA8G401600, AALP_AA8G418500, AALP_AA8G425400, AALP_AA8G452700, AALP_AA8G464900, AALP_AA8G465300, AALP_AA8G465900, AALP_AA8G477300, AALP_AA8G477400, AALP_AA8G480800, AALP_AA8G488000, AALP_AA8G490700, AALP_AA8G494700, AALP_AA8G508200, AALP_AA8G508600, AALP_AA8G512000, AALP_AAs39002U000200, AALP_AAs39140U000300, AALP_AAs42539U000100, AALP_AAs45078U000800, AALP_AAs46848U000100, AALP_AAs47157U000500, AALP_AAs47561U000600, AALP_AAs48226U000100,
AALP_AAs49758U000300, AALP_AAs49824U000200, AALP_AAs50029U000400, AALP_AAs54686U000400, AALP_AAs57232U000100, AALP_AAs57530U000200, AALP_AAs59458U000200, AALP_AAs60093U000100, AALP_AAs61696U000200, AALP_AAs61937U000100, AALP_AAs62413U000100, AALP_AAs63080U000100, AALP_AAs63099U000100, AALP_AAs65178U000600, AALP_AAs66174U000100, AALP_AAs66918U000500, AALP_AAs67434U000100, AALP_AAs67434U000200, AALP_AAs72137U000100, AALP_AAs72293U000200, AALP_AAs74768U000100
